Peptidoglycan biosynthesis in Actinotalea fermentans

Class: Cell wall biogenesis. Proteins placed by automatic annotation (unreviewed entries).

Member: UDP-N-acetylmuramate dehydrogenase (EC 1.3.1.98). Genes: murB (AFE02nite_26070, A0A511Z0B5)
  UDP-N-acetyl-alpha-D-muramate + NADP(+) = UDP-N-acetyl-3-O-(1-carboxyvinyl)-alpha-D-glucosamine + NADPH + H(+) [RHEA:12248]
Member: glutamate racemase (EC 5.1.1.3). Genes: murI (AFE02nite_11920, A0A511YW78)
  L-glutamate = D-glutamate [RHEA:12813]
Member: UDP-N-acetylmuramoyl-L-alanine--D-glutamate ligase (EC 6.3.2.9). Genes: murD (AFE02nite_09720, A0A511YVK3)
  UDP-N-acetyl-alpha-D-muramoyl-L-alanine + D-glutamate + ATP = UDP-N-acetyl-alpha-D-muramoyl-L-alanyl-D-glutamate + ADP + phosphate + H(+) [RHEA:16429]
Member: UDP-N-acetylglucosamine 1-carboxyvinyltransferase (EC 2.5.1.7). Genes: murA (AFE02nite_02020, A0A511YTE0)
  phosphoenolpyruvate + UDP-N-acetyl-alpha-D-glucosamine = UDP-N-acetyl-3-O-(1-carboxyvinyl)-alpha-D-glucosamine + phosphate [RHEA:18681]
Member: UDP-N-acetylmuramate--L-alanine ligase (EC 6.3.2.8). Genes: murC (AFE02nite_09690, A0A511YVK1)
  UDP-N-acetyl-alpha-D-muramate + L-alanine + ATP = UDP-N-acetyl-alpha-D-muramoyl-L-alanine + ADP + phosphate + H(+) [RHEA:23372]
Member: phospho-N-acetylmuramoyl-pentapeptide-transferase (EC 2.7.8.13). Genes: mraY (AFE02nite_09730, A0A511YVP2)
  UDP-N-acetyl-alpha-D-muramoyl-L-alanyl-gamma-D-glutamyl-meso-2,6-diaminopimeloyl-D-alanyl-D-alanine + di-trans,octa-cis-undecaprenyl phosphate = di-trans,octa-cis-undecaprenyl diphospho-N-acetyl-alpha-D-muramoyl-L-alanyl-D-glutamyl-meso-2,6-diaminopimeloyl-D-alanyl-D-alanine + UMP [RHEA:28386]
Member: undecaprenyldiphospho-muramoylpentapeptide beta-N-acetylglucosaminyltransferase (EC 2.4.1.227). Genes: murG (AFE02nite_09700, A0A511YVQ9)
  di-trans,octa-cis-undecaprenyl diphospho-N-acetyl-alpha-D-muramoyl-L-alanyl-D-glutamyl-meso-2,6-diaminopimeloyl-D-alanyl-D-alanine + UDP-N-acetyl-alpha-D-glucosamine = di-trans,octa-cis-undecaprenyl diphospho-[N-acetyl-alpha-D-glucosaminyl-(1->4)]-N-acetyl-alpha-D-muramoyl-L-alanyl-D-glutamyl-meso-2,6-diaminopimeloyl-D-alanyl-D-alanine + UDP + H(+) [RHEA:31227]
Other members. Genes: murE (AFE02nite_09740, A0A511YVM4), AFE02nite_20940 (A0A511YYT3)
